Oxidative phosphorylation in Amborella trichopoda

Class: Energy metabolism. Proteins placed by automatic annotation (unreviewed entries).

Member: cytochrome-c oxidase (EC 7.1.1.9). Genes: Cox1 (Q9MH19), cox1 (V9VI82)
  4 Fe(II)-[cytochrome c] + O2 + 8 H(+)(in) = 4 Fe(III)-[cytochrome c] + 2 H2O + 4 H(+)(out) [RHEA:11436]
